# Sulfur relay system - Mycolicibacterium sediminis
KEGG pathway msei04122
Organism: Mycolicibacterium sediminis (Prokaryotes > Bacteria > Actinomycetota > Mycolicibacterium)
Projected from a reference pathway through KEGG orthologs, so not all of it need apply to this organism.
Class: Genetic Information Processing > Folding, sorting and degradation

Ubiquitin and ubiquitin-like proteins (Ubls) are signalling messengers that control many cellular functions, such as cell proliferation, apoptosis, and DNA repair. It is suggested that Ub-protein modification evolved from prokaryotic sulfurtransfer systems. Molybdenum cofactor (Moco) and thiamin are sulfur-containing cofactors whose biosynthesis includes a key sulfur transfer step that uses unique sulfur carrier proteins, MoaD and ThiS. Ubiquitin, MoaD, and ThiS are all structurally related proteins whose C-termini are activated through adenylation by homologous E1-like enzymes. s2T biosynthesis may share similar chemistry with Moco and thiamin synthesis. In Saccharomyces cerevisiae, Urm1 and Uba4 function as part of a ubl protein conjugation system, though they have sequence homology to bacterial sulfur-transfer enzymes and the ability to function in sulfur transfer.

## Interactions and regulation (reference wiring, genes placed by orthology)
* Key: -> activation, -| inhibition, => induced expression, =| repressed expression, --- binding, -+- dissociation, ..> indirect effect, -/- lost interaction, ... state change.
* MSEDJ_32820 [iscS] -> sseA/MSEDJ_00570 [TST]/MSEDJ_02670 [TST]
* MSEDJ_51680 [moaD] --- MSEDJ_28070 [moeZR]
* MSEDJ_51680 [moaD] -> moaE
* MSEDJ_32820 [iscS] -> MSEDJ_28070 [moeZR]

## Genes
* mnmA (MSEDJ_32830): tRNA-specific 2-thiouridylase MnmA [K00566; EC 2.8.1.13]
* MSEDJ_00570: sulfurtransferase [K01011; EC 2.8.1.1, 2.8.1.2]
* MSEDJ_02670: sulfurtransferase [K01011; EC 2.8.1.1, 2.8.1.2]
* sseA (MSEDJ_27060): sulfurtransferase [K01011; EC 2.8.1.1, 2.8.1.2]
* thiS (MSEDJ_18890): sulfur carrier protein [K03154]
* moaE (MSEDJ_60120): molybdenum cofactor biosynthesis protein MoaE [K03635; EC 2.8.1.12]
* MSEDJ_51680: molybdopterin synthase sulfur carrier subunit [K03636]
* moaC (MSEDJ_60140): cyclic pyranopterin monophosphate synthase accessory protein [K03637; EC 4.6.1.17]
* moaA (MSEDJ_60090): GTP 3',8-cyclase [K03639; EC 4.1.99.22]
* MSEDJ_32820: cysteine desulfurase [K04487; EC 2.8.1.7]
* MSEDJ_51690: peptidase [K21140; EC 3.13.1.6]
* MSEDJ_28070: adenylyltransferase/sulfurtransferase MoeZ [K21147; EC 2.7.7.80, 2.7.7.-, 2.8.1.11, 2.8.1.-]
* MSEDJ_51670: putative cysteine synthase [K21148; EC 2.5.1.113]
